Organism: Nitrosococcus halophilus Nc 4. Proteins placed by automatic annotation (unreviewed entries).

Sub-pathway: protein N(6)-(lipoyl)lysine from octanoyl-[acyl-carrier-protein]
Step 1 of 2: lipoyl(octanoyl) transferase (EC 2.3.1.181). Genes: lipB (Nhal_0577, D5BWB1)
  octanoyl-[ACP] + L-lysyl-[protein] = N(6)-octanoyl-L-lysyl-[protein] + holo-[ACP] + H(+) [RHEA:17665]
Step 2 of 2: lipoyl synthase (EC 2.8.1.8). Genes: lipA (Nhal_0579, D5BWB3)
  [[Fe-S] cluster scaffold protein carrying a second [4Fe-4S](2+) cluster] + N(6)-octanoyl-L-lysyl-[protein] + 2 oxidized [2Fe-2S]-[ferredoxin] + 2 S-adenosyl-L-methionine + 4 H(+) = [[Fe-S] cluster scaffold protein] + N(6)-[(R)-dihydrolipoyl]-L-lysyl-[protein] + 4 Fe(3+) + 2 hydrogen sulfide + 2 5'-deoxyadenosine + 2 L-methionine + 2 reduced [2Fe-2S]-[ferredoxin] [RHEA:16585]

Pathway: protein lipoylation via endogenous pathway (protein modification) in Nitrosococcus halophilus Nc 4.
